# RNA processing > RNA modification > thiolation > CTU1-URM1 pathway > adenylyltransferase (CNX5)

Organism: Sequoiadendron giganteum
Source: MapMan bin assignment (PLAZA 5.0)

Genes assigned to this bin (1):
- SEGI_15101

Identifier: 16.5.5.1.3
Parent bin: RNA processing > RNA modification > thiolation > CTU1-URM1 pathway
